A KEGG organism pathway
Organism: Slackia exigua (Prokaryotes > Bacteria > Actinomycetota > Slackia)
The steps and any description are KEGG's general ones. This genome's genes are matched to them by orthology.
Only part of this genome's gene assignments is listed here.

Reaction sequence 1 (genes listed for only part of it)
1) L-Glutamate => L-Glutamyl 5-phosphate. ATP + L-Glutamate <=> ADP + L-Glutamyl 5-phosphate (R00239, EC 2.7.2.11). Catalysed by glutamate 5-kinase: proB (M1L65_02465).
2) L-Glutamyl 5-phosphate => L-Glutamate 5-semialdehyde. Reaction R03313.
3) L-Glutamate 5-semialdehyde <=> (S)-1-Pyrroline-5-carboxylate. L-Glutamate 5-semialdehyde <=> (S)-1-Pyrroline-5-carboxylate + H2O (R03314). Non-enzymatic.
4) (S)-1-Pyrroline-5-carboxylate <=> L-Proline. L-Proline + NADP+ <=> (S)-1-Pyrroline-5-carboxylate + NADPH + H+ (R01251, EC 1.5.1.2). Catalysed by pyrroline-5-carboxylate reductase: proC (M1L65_03510).

Further reactions
  (S)-1-Pyrroline-5-carboxylate <=> L-Proline. L-Proline + NAD+ <=> (S)-1-Pyrroline-5-carboxylate + NADH + H+ (R01248, EC 1.5.1.2). Catalysed by pyrroline-5-carboxylate reductase: proC.
  L-1-Pyrroline-3-hydroxy-5-carboxylate => Hydroxyproline. Hydroxyproline + NAD+ <=> L-1-Pyrroline-3-hydroxy-5-carboxylate + NADH + H+ (R03291, EC 1.5.1.2). Catalysed by pyrroline-5-carboxylate reductase: proC.
  L-1-Pyrroline-3-hydroxy-5-carboxylate => Hydroxyproline. Hydroxyproline + NADP+ <=> L-1-Pyrroline-3-hydroxy-5-carboxylate + NADPH + H+ (R03293, EC 1.5.1.2). Catalysed by pyrroline-5-carboxylate reductase: proC.

The pathway described above: Arginine and proline metabolism - Slackia exigua
KEGG pathway seig00330
Class: Metabolism > Amino acid metabolism
